linamarin degradation in Paragemmobacter aquarius
Subsystem of Gemmobacter-aquarius (paromita98/RECONSTRUCTION-OF-GENOME-SCALE-METABOLIC-MODEL), a genome-scale metabolic model of Paragemmobacter aquarius. It holds 15 reactions and 1 gene.

- H2O + CELB => 2 beta-D-Glucose in the cytosol. cellobiose glucohydrolase (EC 3.2.1.21), encoded by NZ_CP028918_1_1676882_1675578.
- H2O + CELB => 2 D-Glucose in the cytosol. cellobiose glucohydrolase (EC 3.2.1.21), encoded by NZ_CP028918_1_1676882_1675578.
- H2O + alpha-Methyl-D-glucoside <=> D-Glucose + Methanol in the cytosol. beta-glucosidase (methyl-alpha-D-glucoside) (EC 3.2.1.21), encoded by NZ_CP028918_1_1676882_1675578.
- H2O + beta-Methylglucoside <=> D-Glucose + Methanol in the cytosol. beta-glucosidase (EC 3.2.1.21), encoded by NZ_CP028918_1_1676882_1675578.
- H2O + beta-D-Glucosyl-2-coumarinate => D-Glucose + 2-Coumarinate in the cytosol. beta-D-Glucosyl-2-coumarinate glucohydrolase (EC 3.2.1.21), encoded by NZ_CP028918_1_1676882_1675578.
- H2O + D-Glucoside => D-Glucose + ROH in the cytosol. D-Glucoside glucohydrolase (EC 3.2.1.21), encoded by NZ_CP028918_1_1676882_1675578.
- H2O + Cyanoglycoside => D-Glucose + Cyanohydrin in the cytosol. Cyanoglycoside glucohydrolase (EC 3.2.1.21), encoded by NZ_CP028918_1_1676882_1675578.
- H2O + beta-Cellobiose => 2 beta-D-Glucose in the cytosol. cellobiose glucohydrolase (EC 3.2.1.21), encoded by NZ_CP028918_1_1676882_1675578.
- H2O + alpha-Cellobiose => 2 ALPHA-D-GLUCOSE in the cytosol. cellobiose glucohydrolase (EC 3.2.1.21), encoded by NZ_CP028918_1_1676882_1675578.
- H2O + Cyanoglycoside => beta-D-Glucose + Cyanohydrin in the cytosol. Cyanoglycoside glucohydrolase (EC 3.2.1.21), encoded by NZ_CP028918_1_1676882_1675578.
- H2O + Cyanoglycoside => Cyanohydrin + ALPHA-D-GLUCOSE in the cytosol. Cyanoglycoside glucohydrolase (EC 3.2.1.21), encoded by NZ_CP028918_1_1676882_1675578.
- H2O + beta-D-Glucosyl-2-coumarinate => beta-D-Glucose + 2-Coumarinate in the cytosol. beta-D-Glucosyl-2-coumarinate glucohydrolase (EC 3.2.1.21), encoded by NZ_CP028918_1_1676882_1675578.
- H2O + beta-D-Glucosyl-2-coumarinate => 2-Coumarinate + ALPHA-D-GLUCOSE in the cytosol. beta-D-Glucosyl-2-coumarinate glucohydrolase (EC 3.2.1.21), encoded by NZ_CP028918_1_1676882_1675578.
- H2O + Cellulose => beta-D-Glucose in the cytosol. 1,4-beta-D-Glucan glucohydrolase (EC 3.2.1.21), encoded by NZ_CP028918_1_1676882_1675578.
- 499 H2O + Cellulose-e0 => 500 D-Glucose in the extracellular space. Extracellular cellulose degradation (EC 3.2.1.21), encoded by NZ_CP028918_1_1676882_1675578.